Pentose phosphate pathway in Listeria fleischmannii 1991

Class: Carbohydrate degradation. Proteins placed by automatic annotation (unreviewed entries).

Sub-pathway: D-ribose 5-phosphate from D-ribulose 5-phosphate (non-oxidative stage)
Step 1 of 1: ribose-5-phosphate isomerase (EC 5.3.1.6). Genes: rpiA (X560_1927, A0A0J8J314)
  aldehydo-D-ribose 5-phosphate = D-ribulose 5-phosphate [RHEA:14657]

Sub-pathway: D-glyceraldehyde 3-phosphate and beta-D-fructose 6-phosphate from D-ribose 5-phosphate and D-xylulose 5-phosphate (non-oxidative stage)
Step 2 of 3: transaldolase (EC 2.2.1.2). Genes: tal (X560_2369, A0A0J8G6M0)
  D-sedoheptulose 7-phosphate + D-glyceraldehyde 3-phosphate = D-erythrose 4-phosphate + beta-D-fructose 6-phosphate [RHEA:17053]

Sub-pathway: D-ribulose 5-phosphate from D-glucose 6-phosphate (oxidative stage)
Step 1 of 3: glucose-6-phosphate dehydrogenase (NADP(+)) (EC 1.1.1.49); glucose-6-phosphate dehydrogenase [NAD(P)(+)] (EC 1.1.1.363). Genes: zwf (X560_1427, A0A0J8GFF4)
  D-glucose 6-phosphate + NADP(+) = 6-phospho-D-glucono-1,5-lactone + NADPH + H(+) [RHEA:15841]
Step 3 of 3: phosphogluconate dehydrogenase (NADP(+)-dependent, decarboxylating) (EC 1.1.1.44). Genes: X560_0711 (A0A0J8GIJ5)
  6-phospho-D-gluconate + NADP(+) = D-ribulose 5-phosphate + CO2 + NADPH [RHEA:10116]
